2026100.4 (emmamglass/bacterialvaginosis_interactions): Sphingolipid metabolism
Organism: Gardnerella kenyensis
6 reactions and 3 genes.
The model file names no subsystems; reactions are grouped by the subsystem or pathway that their identifiers have in BiGG, VMH, KEGG or MetaCyc, so a group may be only a fragment of its pathway.
The model names genes by KEGG entries, such as bbp:BBPR_0482. These are probably homologs, not this organism's own genes.

reaction | equation | compartment | EC | gene rule | PMID
rxn15402_c: R06099 | LacCer + H2O ⇌ alpha-D-Galactose + Glucocerebroside | cytosol | 3.2.1.23 | bbp:BBPR_0482 | -
rxn06798_c: Sulfatide sulfohydrolase | Sulfatide + H2O ⇌ Sulfate + H+ + Cerebroside | cytosol | 3.1.6.1, 3.1.6.8 | vir:X953_15095 | -
rxn15443_c: Acylneuraminyl hydrolase | Cerebroside + 5-acetamido-3,5-dideoxy-D-glycero-beta-D-galacto-non-2-ulopyranosonate ⇌ GM4 + H2O | cytosol | 3.2.1.18 | gvh:HMPREF9231_0063 | -
rxn00948_c: Palmitoyl-CoA:L-serine C-palmitoyltransferase (decarboxylating) | L-Serine + H+ + Palmitoyl-CoA ⇌ 3-Dehydrosphinganine + CoA + CO2 | cytosol | 2.3.1.50 | - | -
rxn02134_c: Sphinganine:NADP+ 3-oxidoreductase | NADP + Sphinganine ⇌ NADPH + H+ + 3-Dehydrosphinganine | cytosol | 1.1.1.102 | - | -
rxn04376_c: 3-sn-phosphatidate phosphohydrolase | H2O + Sphinganine 1-phosphate → Sphinganine + Phosphate | cytosol | 3.1.3.-, 3.1.3.4 | - | -